AGORA2 Clostridium stercorarium subsp stercorarium DSM 8532: Arginine and proline metabolism
Organism: Clostridium stercorarium subsp stercorarium DSM 8532
16 reactions and 16 genes.

1. 5-deoxyadenosine nuclosidase (5DOAN)
   5-Deoxyadenosine + Water → 5-deoxyribose + Adenine  (cytosol)

2. Trans-aconitate methyltransferase (ACONMT), EC 2.1.1.144
   trans-Aconitate + S-Adenosyl-L-methionine → E-3-carboxy-2-pentenedioate 6-methyl ester + S-Adenosyl-L-homocysteine  (cytosol)
   Genes: CLST_RS08680

3. acetylornithine transaminase (ACOTA), EC 2.6.1.11
   N(2)-acetyl-L-ornithine + 2-Oxoglutarate ⇌ 2-acetamido-5-oxopentanoate + L-glutamate  (cytosol)
   Genes: CLST_RS11485

4. glutamate 5-kinase (GLU5K), EC 2.7.2.11
   ATP + L-glutamate → ADP + L-Glutamate 5-phosphate  (cytosol)
   Genes: CLST_RS12010

5. Glutamate-5-semialdehyde dehydrogenase, reversible (G5SDr), EC 1.2.1.41
   L-Glutamate 5-phosphate + proton + Nicotinamide adenine dinucleotide phosphate - reduced ⇌ L-Glutamate 5-semialdehyde + Nicotinamide adenine dinucleotide phosphate + hydrogenphosphate  (cytosol)
   Genes: CLST_RS07370

6. ornithine transacetylase (ORNTAC), EC 2.3.1.35
   N(2)-acetyl-L-ornithine + L-glutamate ⇌ N-acetyl-L-glutamate(2-) + Ornithine  (cytosol)
   Genes: CLST_RS10295

7. acetylglutamate kinase (ACGK), EC 2.7.2.8
   N-acetyl-L-glutamate(2-) + ATP → N-acetyl-L-gamma-glutamyl phosphate(3-) + ADP  (cytosol)
   Genes: CLST_RS12600

8. Adenosylmethionine Decarboxylase (ADMDC), EC 4.1.1.50
   S-Adenosyl-L-methionine + proton → S-Adenosylmethioninamine + Carbon dioxide  (cytosol)
   Genes: CLST_RS10870

9. arginine decarboxylase (ARGDC), EC 4.1.1.19
   L-arginine + proton → agmatinium(2+) + Carbon dioxide  (cytosol)
   Genes: CLST_RS05830 or CLST_RS08455

10. agmatinase (AGMT), EC 3.5.3.11
   agmatinium(2+) + Water → Putrescine + Urea  (cytosol)
   Genes: CLST_RS08445

11. L-Erythro-4-Hydroxyglutamate:2-Oxoglutarate Aminotransferase (EHGLAT), EC 2.6.1.1
   2-Oxoglutarate + erythro-4-hydroxy-L-glutamate(1-) → 4-hydroxy-2-oxoglutarate(2-) + L-glutamate  (cytosol)
   Genes: CLST_RS07960 or CLST_RS04390

12. 2-dehydro-3-deoxy-phosphogluconate aldolase (DDPGA), EC 4.1.2.14
   4-hydroxy-2-oxoglutarate(2-) ⇌ glyoxylate + Pyruvate  (cytosol)
   Genes: CLST_RS03825 and CLST_RS03825

13. methylthioadenosine nucleosidase (MTAN), EC 3.2.2.16
   5-Methylthioadenosine + Water → 5-Methylthio-D-ribose + Adenine  (cytosol)
   Genes: CLST_RS13130 and CLST_RS13130

14. 5-Methylthioribose-1-Phosphate Isomerase (MTRI), EC 5.3.1.23
   5-Methylthio-5-deoxy-D-ribose 1-phosphate ⇌ 5-Methylthio-5-deoxy-D-ribulose 1-phosphate  (cytosol)
   Genes: CLST_RS08120

15. L-ProlineNADP+ 5-oxidoreductase (P5CRyr), EC 1.5.1.2
   Nicotinamide adenine dinucleotide phosphate + L-proline ⇌ 1-Pyrroline-5-carboxylate + 2 proton + Nicotinamide adenine dinucleotide phosphate - reduced  (cytosol)
   Genes: CLST_RS06975

16. L-ProlineNAD+ 5-Oxidoreductase (PRO1x), EC 1.5.1.2, 1.5.99.8
   Nicotinamide adenine dinucleotide + L-proline → 1-Pyrroline-5-carboxylate + 2 proton + Nicotinamide adenine dinucleotide - reduced  (cytosol)
   Genes: CLST_RS06975

Genes: CLST_RS12600, CLST_RS08680, CLST_RS11485, CLST_RS10870, CLST_RS08445, CLST_RS05830, CLST_RS08455, CLST_RS03825, CLST_RS07960, CLST_RS04390, CLST_RS07370, CLST_RS12010, CLST_RS13130, CLST_RS08120, CLST_RS10295, CLST_RS06975